# Protein homeostasis > protein storage > seed storage protein activities > 11S globulin family > globulin seed storage protein (CR)

Organism: Manihot esculenta
Source: MapMan bin assignment (MapMan store resource 540)

Genes assigned to this bin (8):
- LOC110601967 (legumin B)
- LOC110611674 (11S globulin seed storage protein Ana o 2.0101)
- LOC110628385 (11S globulin seed storage protein 1)
- LOC110628810 (11S globulin seed storage protein Ana o 2.0101)
- LOC110628912 (11S globulin seed storage protein Ana o 2.0101)
- LOC110629402 (11S globulin seed storage protein 1)
- LOC110630087 (11S globulin seed storage protein 2)
- manes.15g041100

Identifier: 19.5.1.3.1
Parent bin: Protein homeostasis > protein storage > seed storage protein activities > 11S globulin family
